# Pentose phosphate pathway - Camellia sinensis (tea plant)
KEGG pathway csin00030
Organism: Camellia sinensis (tea plant) (Eukaryotes > Plants > Eudicots > Tea family)
The steps and any description are KEGG's general ones. This genome's genes are matched to them by orthology.
Class: Metabolism > Carbohydrate metabolism

The pentose phosphate pathway is a process of glucose turnover that produces NADPH as reducing equivalents and pentoses as essential parts of nucleotides. There are two different phases in the pathway. One is irreversible oxidative phase in which glucose-6P is converted to ribulose-5P by oxidative decarboxylation, and NADPH is generated. The other is reversible non-oxidative phase in which phosphorylated sugars are interconverted to generate xylulose-5P, ribulose-5P, and ribose-5P. Phosphoribosyl pyrophosphate (PRPP) formed from ribose-5P is an activated compound used in the biosynthesis of histidine and purine/pyrimidine nucleotides. This pathway map also shows the Entner-Doudoroff pathway where 6-P-gluconate is dehydrated and then cleaved into pyruvate and glyceraldehyde-3P.

## Pentose phosphate pathway (Pentose phosphate cycle) (module M00004, complete in this genome)
Step 1: beta-D-Glucose 6-phosphate => D-Glucono-1,5-lactone 6-phosphate. beta-D-Glucose 6-phosphate + NADP+ <=> D-Glucono-1,5-lactone 6-phosphate + NADPH + H+ (R02736, EC 1.1.1.363, 1.1.1.49). Catalysed by glucose-6-phosphate 1-dehydrogenase: 114260712, 114267233, 114273302, 114278876, 114313330, 114313607, 114313613, 114321238. Alternatively: beta-D-Glucose 6-phosphate + NAD+ <=> D-Glucono-1,5-lactone 6-phosphate + NADH + H+ (R10907, EC 1.1.1.363). Catalysed by glucose-6-phosphate 1-dehydrogenase: 114260712, 114267233, 114273302, 114278876, 114313330, 114313607, 114313613, 114321238.
Step 2: D-Glucono-1,5-lactone 6-phosphate => 6-Phospho-D-gluconate. D-Glucono-1,5-lactone 6-phosphate + H2O <=> 6-Phospho-D-gluconate (R02035, EC 3.1.1.31). Catalysed by 6-phosphogluconolactonase: 114259199, 114317615.
Step 3: 6-Phospho-D-gluconate => D-Ribulose 5-phosphate. 6-Phospho-D-gluconate + NADP+ <=> D-Ribulose 5-phosphate + CO2 + NADPH + H+ (R01528, EC 1.1.1.44). Catalysed by 6-phosphogluconate dehydrogenase: 114271795, 114272315, 114272318, 114272332, 114309709. Alternatively: 6-Phospho-D-gluconate + NAD+ <=> D-Ribulose 5-phosphate + CO2 + NADH + H+ (R10221, EC 1.1.1.343). Catalysed by 6-phosphogluconate dehydrogenase: 114271795, 114272315, 114272318, 114272332, 114309709.
Step 4: D-Ribulose 5-phosphate <=> D-Xylulose 5-phosphate (R01529, EC 5.1.3.1). Catalysed by ribulose-phosphate 3-epimerase: 114255882, 114269919, 114275736, RPE (114315120).
Step 5: From the product of step 3: D-Ribulose 5-phosphate <=> D-Ribose 5-phosphate. D-Ribose 5-phosphate <=> D-Ribulose 5-phosphate (R01056, EC 5.3.1.6). Catalysed by ribose 5-phosphate isomerase A: 114265851, 114265925, 114292525, EMB3119 (114300300), 114309833, 114317119, 114319763.
Step 6: D-Ribose 5-phosphate + D-Xylulose 5-phosphate <=> Sedoheptulose 7-phosphate + D-Glyceraldehyde 3-phosphate. Sedoheptulose 7-phosphate + D-Glyceraldehyde 3-phosphate <=> D-Ribose 5-phosphate + D-Xylulose 5-phosphate (R01641, EC 2.2.1.1). Catalysed by transketolase: 114256926, 114266323, 114307400.
Step 7: Sedoheptulose 7-phosphate + D-Glyceraldehyde 3-phosphate <=> D-Erythrose 4-phosphate + D-Fructose 6-phosphate (R08575, EC 2.2.1.2). Catalysed by transaldolase: 114257854, 114261519, 114278898, 114289396.
Step 8: D-Erythrose 4-phosphate + D-Xylulose 5-phosphate <=> D-Fructose 6-phosphate + D-Glyceraldehyde 3-phosphate. D-Fructose 6-phosphate + D-Glyceraldehyde 3-phosphate <=> D-Erythrose 4-phosphate + D-Xylulose 5-phosphate (R01067, EC 2.2.1.1). Catalysed by transketolase: 114256926, 114266323, 114307400.
Step 9: D-Fructose 6-phosphate <=> alpha-D-Glucose 6-phosphate. alpha-D-Glucose 6-phosphate <=> D-Fructose 6-phosphate (R13199, EC 5.3.1.9). Catalysed by glucose-6-phosphate isomerase: 114280217, 114299759, 114305649.
Step 10: alpha-D-Glucose 6-phosphate <=> beta-D-Glucose 6-phosphate (R02739, EC 5.3.1.9). Catalysed by glucose-6-phosphate isomerase: 114280217, 114299759, 114305649.

## Further reactions
  D-Fructose 6-phosphate => D-Fructose 1,6-bisphosphate. ATP + D-Fructose 6-phosphate <=> ADP + D-Fructose 1,6-bisphosphate (R00756, EC 2.7.1.11). Catalysed by 6-phosphofructokinase 1: PFK4 (114258200), 114268471, 114272786, PFK2 (114273428), 114274222, 114297207, 114297884, 114313346, 114320971.
  D-Fructose 1,6-bisphosphate <=> D-Glyceraldehyde 3-phosphate. D-Fructose 1,6-bisphosphate <=> Glycerone phosphate + D-Glyceraldehyde 3-phosphate (R01068, EC 4.1.2.13). Catalysed by fructose-bisphosphate aldolase, class I: 114258379, 114292883, 114294219, 114304236, PDE345 (114313020), 114315679, 114317234, 114321088.
  D-Ribose 5-phosphate <=> 5-Phospho-alpha-D-ribose 1-diphosphate. ATP + D-Ribose 5-phosphate <=> AMP + 5-Phospho-alpha-D-ribose 1-diphosphate (R01049, EC 2.7.6.1). Catalysed by ribose-phosphate pyrophosphokinase: 114279491, 114295204, 114308504, 114308505.
  D-Glyceraldehyde 3-phosphate => 3-Phospho-D-glycerate. D-Glyceraldehyde 3-phosphate + NADP+ + H2O <=> 3-Phospho-D-glycerate + NADPH + H+ (R01058, EC 1.2.1.9). Catalysed by glyceraldehyde-3-phosphate dehydrogenase (NADP+): 114275069, 114290958.
  D-Fructose 6-phosphate <=> D-Fructose 1,6-bisphosphate. Diphosphate + D-Fructose 6-phosphate <=> Orthophosphate + D-Fructose 1,6-bisphosphate (R00764, EC 2.7.1.90). Catalysed by diphosphate-dependent phosphofructokinase: 114266426, 114275394, 114313120, 114318897.
  D-Fructose 1,6-bisphosphate => D-Fructose 6-phosphate. D-Fructose 1,6-bisphosphate + H2O <=> D-Fructose 6-phosphate + Orthophosphate (R00762, EC 3.1.3.11). Catalysed by fructose-1,6-bisphosphatase I: 114258542, 114278258, 114291148, 114320546, HCEF1 (114320547).
  alpha-D-Glucose 6-phosphate <=> beta-D-Fructose 6-phosphate (R02740, EC 5.3.1.9). Catalysed by glucose-6-phosphate isomerase: 114280217, 114299759, 114305649.
  D-Gluconic acid => 6-Phospho-D-gluconate. ATP + D-Gluconic acid <=> ADP + 6-Phospho-D-gluconate (R01737, EC 2.7.1.12). Catalysed by gluconokinase: 114281872.
  D-Ribose <=> D-Ribose 5-phosphate. ATP + D-Ribose <=> ADP + D-Ribose 5-phosphate (R01051, EC 2.7.1.15). Catalysed by ribokinase: 114322939.
  alpha-D-Ribose 1-phosphate <=> D-Ribose 5-phosphate (R01057, EC 5.4.2.2). Catalysed by phosphoglucomutase: 114264654, PGM (114289785), 114318576.
  Deoxyribose <=> 2-Deoxy-D-ribose 5-phosphate. 2-Deoxy-D-ribose 5-phosphate + ADP <=> Deoxyribose + ATP (R02750, EC 2.7.1.15). Catalysed by ribokinase: 114322939.

## Compounds on the reference map, across all species
Pyruvate; D-Glucose; D-Fructose 6-phosphate; D-Ribose 5-phosphate; D-Glyceraldehyde 3-phosphate; 5-Phospho-alpha-D-ribose 1-diphosphate; D-Ribose; 3-Phospho-D-glycerate; D-Glucono-1,5-lactone; D-Ribulose 5-phosphate; 2-Dehydro-3-deoxy-D-gluconate; beta-D-Glucose; D-Xylulose 5-phosphate; D-Gluconic acid; D-Glycerate; D-Erythrose 4-phosphate; 6-Phospho-D-gluconate; D-Fructose 1,6-bisphosphate; D-Glyceraldehyde; alpha-D-Ribose 1-phosphate; 2-Phospho-D-glycerate; alpha-D-Glucose 6-phosphate; 2-Deoxy-D-ribose 1-phosphate; 2-Deoxy-D-ribose 5-phosphate; D-Ribose 1,5-bisphosphate; beta-D-Glucose 6-phosphate; D-Ribulose 1,5-bisphosphate; 6-Phospho-2-dehydro-D-gluconate; D-Glucono-1,5-lactone 6-phosphate; Deoxyribose; Sedoheptulose; 2-Amino-2-deoxy-D-gluconate; 2-Dehydro-3-deoxy-6-phospho-D-gluconate; Sedoheptulose 7-phosphate; D-arabino-Hex-3-ulose 6-phosphate; 2-Keto-D-gluconic acid; D-Glucosaminate-6-phosphate

## Modules complete in this genome
  Pentose phosphate pathway (Pentose phosphate cycle) (M00004)
  PRPP biosynthesis, ribose-5P => PRPP (M00005)
  Pentose phosphate pathway, oxidative phase, glucose-6P => ribulose-5P (M00006)
  Pentose phosphate pathway, non-oxidative phase, fructose-6P => ribose-5P (M00007)

## Related pathways
  Glycolysis / Gluconeogenesis; Pentose and glucuronate interconversions; Galactose metabolism; Purine metabolism; Pyrimidine metabolism; Histidine metabolism; Glyoxylate and dicarboxylate metabolism; Vitamin B6 metabolism
